# Metamycoplasma hominis SP2565

Carbohydrate-active enzymes of this genome, by CAZy family (locus or protein name [GenBank protein]).
Taxonomy ID: 2098
Lineage: cellular organisms; Bacteria; Bacillati; Mycoplasmatota; Mycoplasmoidales; Metamycoplasmataceae; Metamycoplasma
Glycoside Hydrolases (GH) in 1 proteins; GlycosylTransferases (GT) in 1 proteins

GH23
  HU155_02715 [QKX37975.1]
GT2
  HU155_02645 [QKX37965.1]